trehalose biosynthesis VI

Organism: Zea mays CML333
Source: MaizeGDB_E2P2_CML333 E2P2 pathway table (computationally predicted pathway/genome database)

Identifier: PWY-5983
Pathway class: Trehalose Biosynthesis
Expected taxonomic range: Thermotogae; Archaea

Reaction steps:
1. an NDP-α-D-glucose + D-glucopyranose <=> α,α-trehalose + a nucleoside diphosphate + H+ (EC 2.4.1.245; RXN-9603)
   enzyme: alpha,alpha-trehalose synthase, encoded by Zm00026ab128860

Genes (1): Zm00026ab128860
